FAD biosynthesis in Spirodela intermedia

Class: Cofactor biosynthesis. Proteins placed by automatic annotation (unreviewed entries).

Other members. Genes: SI8410_02003052 (A0A7I8K4B2)
